Pathway: Toluene degradation - Parasedimentitalea psychrophila
KEGG pathway ppso00623
Organism: Parasedimentitalea psychrophila (Prokaryotes > Bacteria > Alphaproteobacteria > Parasedimentitalea)
Projected from a reference pathway through KEGG orthologs, so not all of it need apply to this organism.
Class: Metabolism > Xenobiotics biodegradation and metabolism

Reactions
- 3-Cresol => 2,3-Dihydroxytoluene. 3-Cresol + Oxygen + NADPH + H+ <=> 2,3-Dihydroxytoluene + NADP+ + H2O (R03566, EC 1.14.13.7). Catalysed by phenol 2-monooxygenase (NADPH): QPJ95_15790.
- 3-Chloro-2-methyldienelactone => 3-Chloro-2-methylmaleylacetate. 3-Chloro-2-methyldienelactone + H2O <=> 3-Chloro-2-methylmaleylacetate (R09220, EC 3.1.1.45). Catalysed by carboxymethylenebutenolidase: yghX (QPJ95_13825).
- 2-Chloro-5-methyl-cis-dienelactone => 2-Chloro-5-methylmaleylacetate. 2-Chloro-5-methyl-cis-dienelactone + H2O <=> 2-Chloro-5-methylmaleylacetate (R09222, EC 3.1.1.45). Catalysed by carboxymethylenebutenolidase: yghX.
